Chorismate biosynthesis in Acetivibrio mesophilus

Class: Metabolic intermediate biosynthesis. Proteins placed by automatic annotation (unreviewed entries).

Sub-pathway: chorismate from D-erythrose 4-phosphate and phosphoenolpyruvate
Step 2 of 7: 3-dehydroquinate synthase (EC 4.2.3.4). Genes: aroB (EFD62_12345, A0A4Q0I2L6)
  7-phospho-2-dehydro-3-deoxy-D-arabino-heptonate = 3-dehydroquinate + phosphate [RHEA:21968]
Step 3 of 7: 3-dehydroquinate dehydratase (EC 4.2.1.10). Genes: aroQ (EFD62_05055, A0A4Q0I612)
  3-dehydroquinate = 3-dehydroshikimate + H2O [RHEA:21096]
Step 4 of 7: shikimate dehydrogenase (NADP(+)) (EC 1.1.1.25); quinate/shikimate dehydrogenase [NAD(P)(+)] (EC 1.1.1.282); quinate/shikimate dehydrogenase (NAD(+)) (EC 1.1.1.24). Genes: aroE (EFD62_05080, A0A4Q0I9M1)
  shikimate + NADP(+) = 3-dehydroshikimate + NADPH + H(+) [RHEA:17737]
  shikimate + NAD(+) = 3-dehydroshikimate + NADH + H(+) [RHEA:17741]
  L-quinate + NAD(+) = 3-dehydroquinate + NADH + H(+) [RHEA:22364]
Step 5 of 7: shikimate kinase (EC 2.7.1.71). Genes: aroK (EFD62_12980, A0A4Q0I2D5), aroK (EFD62_10590, A0A4Q0I4T9)
  shikimate + ATP = 3-phosphoshikimate + ADP + H(+) [RHEA:13121]
Step 6 of 7: 3-phosphoshikimate 1-carboxyvinyltransferase (EC 2.5.1.19). Genes: aroA (EFD62_15195, A0A4Q0I1B2), aroA (EFD62_11795, A0A4Q0I2X7)
  3-phosphoshikimate + phosphoenolpyruvate = 5-O-(1-carboxyvinyl)-3-phosphoshikimate + phosphate [RHEA:21256]
Step 7 of 7: chorismate synthase (EC 4.2.3.5). Genes: aroC (EFD62_12985, A0A4Q0I3L6)
  5-O-(1-carboxyvinyl)-3-phosphoshikimate = chorismate + phosphate [RHEA:21020]
